LPS lipid A biosynthesis in Nocardia pseudobrasiliensis

Class: Bacterial outer membrane biogenesis. Proteins placed by automatic annotation (unreviewed entries).

Member: glucosamine-1-phosphate N-acetyltransferase (EC 2.3.1.157); UDP-N-acetylglucosamine diphosphorylase (EC 2.7.7.23). Genes: glmU (DFR76_104540, A0A370I7T7)
  alpha-D-glucosamine 1-phosphate + acetyl-CoA = N-acetyl-alpha-D-glucosamine 1-phosphate + CoA + H(+) [RHEA:13725]
  N-acetyl-alpha-D-glucosamine 1-phosphate + UTP + H(+) = UDP-N-acetyl-alpha-D-glucosamine + diphosphate [RHEA:13509]
